Tyrosine metabolism in Citrobacter freundii ERR2221339
Subsystem of AGORA2 Citrobacter freundii ERR2221339, a genome-scale metabolic model of Citrobacter freundii ERR2221339, version 2.01. It holds 3 reactions and 6 genes.

1. prephenate dehydrogenase (PPND), EC 1.3.1.12
   NAD+ + Prephenate → 3-(4-hydroxyphenyl)pyruvate + CO2 + NADH  (cytosol)
   Genes: ERR2221339.contigs.RAST.CDS.502
   MetaNetX MNXR4402

2. Tyrosine Transaminase (TYRTA), EC 2.6.1.1, 2.6.1.5, 2.6.1.57, 2.6.1.9
   2-Oxoglutarate + L-tyrosine ⇌ 3-(4-hydroxyphenyl)pyruvate + L-glutamate  (cytosol)
   Genes: (ERR2221339.contigs.RAST.CDS.530 or ERR2221339.contigs.RAST.CDS.3623 or ERR2221339.contigs.RAST.CDS.2730) or ERR2221339.contigs.RAST.CDS.458 or (unknown gene and ERR2221339.contigs.RAST.CDS.3777)
   KEGG R00734; MetaNetX MNXR105000

3. PrephenateNADP+ oxidoreductase(decarboxylating) (PPND2), EC 1.3.1.13
   NADP+ + Prephenate → 3-(4-hydroxyphenyl)pyruvate + CO2 + NADPH  (cytosol)
   Genes: ERR2221339.contigs.RAST.CDS.502
   MetaNetX MNXR4403

Genes: ERR2221339.contigs.RAST.CDS.502, ERR2221339.contigs.RAST.CDS.530, ERR2221339.contigs.RAST.CDS.3623, ERR2221339.contigs.RAST.CDS.2730, ERR2221339.contigs.RAST.CDS.458, ERR2221339.contigs.RAST.CDS.3777